Glycerolipid metabolism in Owenia fusiformis

Class: Lipid metabolism. Proteins placed by automatic annotation (unreviewed entries).

Member: retinol O-fatty-acyltransferase (EC 2.3.1.76); diacylglycerol O-acyltransferase (EC 2.3.1.20). Genes: OFUS_LOCUS6658 (A0A8J1Y7V8)
  2-(9Z-octadecenoyl)-glycerol + hexadecanoyl-CoA = 1-hexadecanoyl-2-(9Z-octadecenoyl)-sn-glycerol + CoA [RHEA:38071]
  all-trans-retinol + an acyl-CoA = an all-trans-retinyl ester + CoA [RHEA:11488]
  hexadecane-1,2-diol + 2 hexadecanoyl-CoA = 1,2-O,O-dihexadecanoyl-1,2-hexadecanediol + 2 CoA [RHEA:38211]
  hexadecane-1,2-diol + hexadecanoyl-CoA = 2-hydroxyhexadecyl hexadecanoate + CoA [RHEA:38171]
  hexadecan-1-ol + hexadecanoyl-CoA = hexadecyl hexadecanoate + CoA [RHEA:38167]
  1,2-di-(9Z-octadecenoyl)-sn-glycerol + (9Z)-octadecenoyl-CoA = 1,2,3-tri-(9Z-octadecenoyl)-glycerol + CoA [RHEA:38219]
  1-O-(9Z-octadecenyl)-glycerol + (9Z)-octadecenoyl-CoA = 1-O-(9Z-octadecyl)-3-(9Z-octadecenoyl)-glycerol + CoA [RHEA:55340]
  1,2-di-(9Z-octadecenoyl)-glycerol + (9Z)-octadecenoate + H(+) = 1,2,3-tri-(9Z-octadecenoyl)-glycerol + H2O [RHEA:38379]
  1,3-di-(9Z-octadecenoyl)-glycerol + (9Z)-octadecenoyl-CoA = 1,2,3-tri-(9Z-octadecenoyl)-glycerol + CoA [RHEA:38435]
  2-(9Z-octadecenoyl)-glycerol + (9Z)-octadecenoyl-CoA = 1,2-di-(9Z-octadecenoyl)-sn-glycerol + CoA [RHEA:37911]
  1-(9Z-octadecenoyl)-glycerol + (9Z)-octadecenoyl-CoA = 1,2-di-(9Z-octadecenoyl)-glycerol + CoA [RHEA:37915]
  an acyl-CoA + a 1,2-diacyl-sn-glycerol = a triacyl-sn-glycerol + CoA [RHEA:10868]
  all-trans-retinol + hexadecanoyl-CoA = all-trans-retinyl hexadecanoate + CoA [RHEA:38175]
  1-O-(9Z-octadecyl)-3-(9Z-octadecenoyl)-glycerol + (9Z)-octadecenoyl-CoA = 1-O-(9Z-octadecenyl)-2,3-di-(9Z-octadecenoyl)glycerol + CoA [RHEA:55344]
  1-octadecanoyl-2-(5Z,8Z,11Z,14Z-eicosatetraenoyl)-sn-glycerol + (9Z)-octadecenoyl-CoA = 1-octadecanoyl-2-(5Z,8Z,11Z,14Z)-eicosatetraenoyl-3-(9Z)-octadecenoyl-sn-glycerol + CoA [RHEA:38307]
  1,2-di-(9Z-octadecenoyl)-sn-glycerol + hexadecanoyl-CoA = 1,2-di-(9Z)-octadecenoyl-3-hexadecanoyl-sn-glycerol + CoA [RHEA:38163]
  2,3-di-(9Z)-octadecenoyl-sn-glycerol + (9Z)-octadecenoyl-CoA = 1,2,3-tri-(9Z-octadecenoyl)-glycerol + CoA [RHEA:38439]
  13-cis-retinol + hexadecanoyl-CoA = 13-cis-retinyl hexadecanoate + CoA [RHEA:55296]
Member: diacylglycerol O-acyltransferase (EC 2.3.1.20); retinol O-fatty-acyltransferase (EC 2.3.1.76). Genes: OFUS_LOCUS6658 (A0A8J1UTE6)
  1,3-di-(9Z-octadecenoyl)-glycerol + (9Z)-octadecenoyl-CoA = 1,2,3-tri-(9Z-octadecenoyl)-glycerol + CoA [RHEA:38435]
  1,2-di-(9Z-octadecenoyl)-sn-glycerol + hexadecanoyl-CoA = 1,2-di-(9Z)-octadecenoyl-3-hexadecanoyl-sn-glycerol + CoA [RHEA:38163]
  1-O-(9Z-octadecyl)-3-(9Z-octadecenoyl)-glycerol + (9Z)-octadecenoyl-CoA = 1-O-(9Z-octadecenyl)-2,3-di-(9Z-octadecenoyl)glycerol + CoA [RHEA:55344]
  an acyl-CoA + a 1,2-diacyl-sn-glycerol = a triacyl-sn-glycerol + CoA [RHEA:10868]
  2-(9Z-octadecenoyl)-glycerol + (9Z)-octadecenoyl-CoA = 1,2-di-(9Z-octadecenoyl)-sn-glycerol + CoA [RHEA:37911]
  1-(9Z-octadecenoyl)-glycerol + (9Z)-octadecenoyl-CoA = 1,2-di-(9Z-octadecenoyl)-glycerol + CoA [RHEA:37915]
  2-(9Z-octadecenoyl)-glycerol + hexadecanoyl-CoA = 1-hexadecanoyl-2-(9Z-octadecenoyl)-sn-glycerol + CoA [RHEA:38071]
  1,2-di-(9Z-octadecenoyl)-glycerol + (9Z)-octadecenoate + H(+) = 1,2,3-tri-(9Z-octadecenoyl)-glycerol + H2O [RHEA:38379]
  hexadecan-1-ol + hexadecanoyl-CoA = hexadecyl hexadecanoate + CoA [RHEA:38167]
  1-octadecanoyl-2-(5Z,8Z,11Z,14Z-eicosatetraenoyl)-sn-glycerol + (9Z)-octadecenoyl-CoA = 1-octadecanoyl-2-(5Z,8Z,11Z,14Z)-eicosatetraenoyl-3-(9Z)-octadecenoyl-sn-glycerol + CoA [RHEA:38307]
  1-O-(9Z-octadecenyl)-glycerol + (9Z)-octadecenoyl-CoA = 1-O-(9Z-octadecyl)-3-(9Z-octadecenoyl)-glycerol + CoA [RHEA:55340]
  1,2-di-(9Z-octadecenoyl)-sn-glycerol + (9Z)-octadecenoyl-CoA = 1,2,3-tri-(9Z-octadecenoyl)-glycerol + CoA [RHEA:38219]
  all-trans-retinol + an acyl-CoA = an all-trans-retinyl ester + CoA [RHEA:11488]
  hexadecane-1,2-diol + hexadecanoyl-CoA = 2-hydroxyhexadecyl hexadecanoate + CoA [RHEA:38171]
  hexadecane-1,2-diol + 2 hexadecanoyl-CoA = 1,2-O,O-dihexadecanoyl-1,2-hexadecanediol + 2 CoA [RHEA:38211]
  13-cis-retinol + hexadecanoyl-CoA = 13-cis-retinyl hexadecanoate + CoA [RHEA:55296]
  all-trans-retinol + hexadecanoyl-CoA = all-trans-retinyl hexadecanoate + CoA [RHEA:38175]
  2,3-di-(9Z)-octadecenoyl-sn-glycerol + (9Z)-octadecenoyl-CoA = 1,2,3-tri-(9Z-octadecenoyl)-glycerol + CoA [RHEA:38439]
Member: diacylglycerol kinase (ATP) (EC 2.7.1.107); ceramide kinase (EC 2.7.1.138); acylglycerol kinase (EC 2.7.1.94). Genes: OFUS_LOCUS3613 (A0A8J1TEK3)
  1,2-di-(9Z-octadecenoyl)-sn-glycerol + ATP = 1,2-di-(9Z-octadecenoyl)-sn-glycero-3-phosphate + ADP + H(+) [RHEA:40327]
  a 1,2-diacyl-sn-glycerol + ATP = a 1,2-diacyl-sn-glycero-3-phosphate + ADP + H(+) [RHEA:10272]
  a 2-acylglycerol + ATP = a 2-acyl-sn-glycerol 3-phosphate + ADP + H(+) [RHEA:39847]
  an N-acylsphing-4-enine + ATP = an N-acylsphing-4-enine 1-phosphate + ADP + H(+) [RHEA:17929]
  a monoacylglycerol + ATP = a monoacyl-sn-glycero-3-phosphate + ADP + H(+) [RHEA:19293]
  a 1-acyl-sn-glycerol + ATP = a 1-acyl-sn-glycero-3-phosphate + ADP + H(+) [RHEA:33747]
  1-(5Z,8Z,11Z,14Z-eicosatetraenoyl)-sn-glycerol + ATP = 1-(5Z,8Z,11Z,14Z-eicosatetraenoyl)-sn-glycero-3-phosphate + ADP + H(+) [RHEA:43328]
  1-hexadecanoyl-sn-glycerol + ATP = 1-hexadecanoyl-sn-glycero-3-phosphate + ADP + H(+) [RHEA:43308]
  N-(hexanoyl)sphing-4-enine + ATP = N-hexanoylsphing-4-enine 1-phosphate + ADP + H(+) [RHEA:43312]
  2-(5Z,8Z,11Z,14Z-eicosatetraenoyl)-glycerol + ATP = 2-(5Z,8Z,11Z,14Z-eicosatetraenoyl)-sn-glycero-3-phosphate + ADP + H(+) [RHEA:43316]
  1-(9Z-octadecenoyl)-sn-glycerol + ATP = 1-(9Z-octadecenoyl)-sn-glycero-3-phosphate + ADP + H(+) [RHEA:41079]
